Aminobenzoate degradation - Sphingorhabdus lutea
KEGG pathway sphl00627
Organism: Sphingorhabdus lutea (Prokaryotes > Bacteria > Alphaproteobacteria > Sphingorhabdus)
Derived from the reference map by orthology, which does not show that the pathway is active here.
Class: Metabolism > Xenobiotics biodegradation and metabolism

## Reactions
- Crotonoyl-CoA => (S)-3-Hydroxybutanoyl-CoA. (S)-3-Hydroxybutanoyl-CoA <=> Crotonoyl-CoA + H2O (R03026, EC 4.2.1.17). Catalysed by enoyl-CoA hydratase: LPB140_10255.
- Thiobenzamide => Thiobenzamide S-oxide. Thiobenzamide + Oxygen + NADPH + H+ <=> Thiobenzamide S-oxide + NADP+ + H2O (R07836, EC 1.14.13.-). Catalysed by monooxygenase: LPB140_10225.
- Thiobenzamide S-oxide => Thiobenzamide S,S-dioxide. Thiobenzamide S-oxide + NADPH + H+ + Oxygen <=> Thiobenzamide S,S-dioxide + NADP+ + H2O (R07837, EC 1.14.13.-). Catalysed by monooxygenase: LPB140_10225.
- Benzonitrile => Benzoate. Benzonitrile + 2 H2O <=> Benzoate + Ammonia (R05591, EC 3.5.5.1). Catalysed by nitrilase: LPB140_07360.
